NAD(+) biosynthesis in Hyphomonas jannaschiana VP2

Class: Cofactor biosynthesis. Proteins placed by automatic annotation (unreviewed entries).

Sub-pathway: iminoaspartate from L-aspartate (oxidase route)
Step 1 of 1: L-aspartate oxidase (EC 1.4.3.16). Genes: HJA_10480 (A0A059FBR1)
  L-aspartate + O2 = iminosuccinate + H2O2 [RHEA:25876]

Sub-pathway: quinolinate from iminoaspartate
Step 1 of 1: quinolinate synthase (EC 2.5.1.72). Genes: nadA (HJA_10470, A0A059FBL2)
  iminosuccinate + dihydroxyacetone phosphate = quinolinate + phosphate + 2 H2O + H(+) [RHEA:25888]

Sub-pathway: nicotinate D-ribonucleotide from quinolinate
Step 1 of 1: nicotinate-nucleotide diphosphorylase (carboxylating) (EC 2.4.2.19). Genes: HJA_10485 (A0A059FBM8)
  nicotinate beta-D-ribonucleotide + CO2 + diphosphate = quinolinate + 5-phospho-alpha-D-ribose 1-diphosphate + 2 H(+) [RHEA:12733]

Sub-pathway: deamido-NAD(+) from nicotinate D-ribonucleotide
Step 1 of 1: nicotinate-nucleotide adenylyltransferase (EC 2.7.7.18). Genes: nadD (HJA_08499, A0A059FCY4)
  nicotinate beta-D-ribonucleotide + ATP + H(+) = deamido-NAD(+) + diphosphate [RHEA:22860]

Sub-pathway: NAD(+) from deamido-NAD(+) (L-Gln route)
Step 1 of 1: NAD(+) synthase (glutamine-hydrolyzing) (EC 6.3.5.1). Genes: nadE (HJA_00910, A0A059FKA5)
  deamido-NAD(+) + L-glutamine + ATP + H2O = L-glutamate + AMP + diphosphate + NAD(+) + H(+) [RHEA:24384]
